# Pinene, camphor and geraniol degradation - Leclercia sp. W17
KEGG pathway lee00907
Organism: Leclercia sp. W17 (Prokaryotes > Bacteria > Enterobacteria > Leclercia)
Genes are placed on KEGG's reference pathway by orthology. The organism may not use every step.
Class: Metabolism > Metabolism of terpenoids and polyketides

Reactions:
* Geraniol => Geranial. Geraniol + NADP+ <=> Geranial + NADPH + H+ (R03581, EC 1.1.1.183). Catalysed by alcohol/geraniol dehydrogenase (NADP+): DVA44_02575.
* 7-Methyl-3-oxo-6-octenoyl-CoA => 5-Methylhex-4-enoyl-CoA. 7-Methyl-3-oxo-6-octenoyl-CoA + CoA <=> 5-Methylhex-4-enoyl-CoA + Acetyl-CoA (R08091, EC 2.3.1.16). Catalysed by acetyl-CoA acyltransferase: fadI (DVA44_06725), fadA (DVA44_22560).
* (2E)-5-Methylhexa-2,4-dienoyl-CoA => 3-Hydroxy-5-methylhex-4-enoyl-CoA. (2E)-5-Methylhexa-2,4-dienoyl-CoA + H2O <=> 3-Hydroxy-5-methylhex-4-enoyl-CoA (R08093, EC 4.2.1.17). Catalysed by enoyl-CoA hydratase: DVA44_10890; 3-hydroxyacyl-CoA dehydrogenase / enoyl-CoA hydratase / 3-hydroxybutyryl-CoA epimerase: fadJ (DVA44_06730); 3-hydroxyacyl-CoA dehydrogenase / enoyl-CoA hydratase / 3-hydroxybutyryl-CoA epimerase / enoyl-CoA isomerase: fadB (DVA44_22555).
* 3-Hydroxy-5-methylhex-4-enoyl-CoA => 5-Methyl-3-oxo-4-hexenoyl-CoA. 3-Hydroxy-5-methylhex-4-enoyl-CoA + NAD+ <=> 5-Methyl-3-oxo-4-hexenoyl-CoA + NADH + H+ (R08094, EC 1.1.1.35). Catalysed by 3-hydroxyacyl-CoA dehydrogenase / enoyl-CoA hydratase / 3-hydroxybutyryl-CoA epimerase: fadJ; 3-hydroxyacyl-CoA dehydrogenase / enoyl-CoA hydratase / 3-hydroxybutyryl-CoA epimerase / enoyl-CoA isomerase: fadB.
* 5-Methyl-3-oxo-4-hexenoyl-CoA => 3-Methylcrotonyl-CoA. 5-Methyl-3-oxo-4-hexenoyl-CoA + CoA <=> 3-Methylcrotonyl-CoA + Acetyl-CoA (R08095, EC 2.3.1.16). Catalysed by acetyl-CoA acyltransferase: fadI, fadA.
* cis-2-Methyl-5-isopropylhexa-2,5-dienoyl-CoA => 3-Hydroxy-2,6-dimethyl-5-methylene-heptanoyl-CoA. cis-2-Methyl-5-isopropylhexa-2,5-dienoyl-CoA + H2O <=> 3-Hydroxy-2,6-dimethyl-5-methylene-heptanoyl-CoA (R06411, EC 4.2.1.17). Catalysed by enoyl-CoA hydratase: DVA44_10890; 3-hydroxyacyl-CoA dehydrogenase / enoyl-CoA hydratase / 3-hydroxybutyryl-CoA epimerase: fadJ; 3-hydroxyacyl-CoA dehydrogenase / enoyl-CoA hydratase / 3-hydroxybutyryl-CoA epimerase / enoyl-CoA isomerase: fadB.
* trans-2-Methyl-5-isopropylhexa-2,5-dienoyl-CoA => 3-Hydroxy-2,6-dimethyl-5-methylene-heptanoyl-CoA. trans-2-Methyl-5-isopropylhexa-2,5-dienoyl-CoA + H2O <=> 3-Hydroxy-2,6-dimethyl-5-methylene-heptanoyl-CoA (R06412, EC 4.2.1.17). Catalysed by enoyl-CoA hydratase: DVA44_10890; 3-hydroxyacyl-CoA dehydrogenase / enoyl-CoA hydratase / 3-hydroxybutyryl-CoA epimerase: fadJ; 3-hydroxyacyl-CoA dehydrogenase / enoyl-CoA hydratase / 3-hydroxybutyryl-CoA epimerase / enoyl-CoA isomerase: fadB.
* Nerol => cis-Citral. Nerol + NADP+ <=> cis-Citral + NADPH + H+ (R08083, EC 1.1.1.183). Catalysed by alcohol/geraniol dehydrogenase (NADP+): DVA44_02575.
